Nitrate reduction (assimilation) in Massarina eburnea CBS 473.64

Class: Nitrogen metabolism. Proteins placed by automatic annotation (unreviewed entries).

Member: nitrite reductase [NAD(P)H] (EC 1.7.1.4); nitrite reductase (NADH) (EC 1.7.1.15). Genes: P280DRAFT_499226 (A0A6A6RWX1)
  NH4(+) + 3 NAD(+) + 2 H2O = nitrite + 3 NADH + 5 H(+) [RHEA:24628]
  NH4(+) + 3 NADP(+) + 2 H2O = nitrite + 3 NADPH + 5 H(+) [RHEA:24632]
